Pathway: Cobalamin transport and metabolism - Paraburkholderia caribensis
KEGG pathway bcai04980
Organism: Paraburkholderia caribensis (Prokaryotes > Bacteria > Betaproteobacteria > Paraburkholderia)
The steps and any description are KEGG's general ones. This genome's genes are matched to them by orthology.
Class: Organismal Systems > Digestive system

Interactions and regulation (reference wiring, genes placed by orthology):
  K788_0004844 [MMAB] activates Cob(II)alamin by binding.
  Cobamide coenzyme activates K788_0001189 [MUT].
  Cobamide coenzyme binds K788_0004203 [MMAA].
  K788_0004203 [MMAA] binds K788_0001189 [MUT].

Genes:
  K788_0004844: ATP:cob(I)alamin adenosyltransferase [K00798; EC 2.5.1.17]
  K788_0004203: putative periplasmic protein kinase ArgK and related GTPases of G3E family [K07588; EC 3.6.5.-]
  K788_0001189: methylmalonyl-CoA mutase [K01847; EC 5.4.99.2]
  K788_0004129: 5-methyltetrahydrofolate--homocysteine methyltransferase [K00548; EC 2.1.1.13]
  K788_0004130: methionine synthase (B12-dependent) [K00548; EC 2.1.1.13]
